Organism: Thermogutta terrifontis. Proteins placed by automatic annotation (unreviewed entries).

Sub-pathway: (S)-tetrahydrodipicolinate from L-aspartate
Step 1 of 4: aspartate kinase (EC 2.7.2.4). Genes: THTE_0468 (A0A286RAT7)
  L-aspartate + ATP = 4-phospho-L-aspartate + ADP [RHEA:23776]
Step 2 of 4: aspartate-semialdehyde dehydrogenase (EC 1.2.1.11). Genes: asd (THTE_1840, A0A286RER9)
  L-aspartate 4-semialdehyde + phosphate + NADP(+) = 4-phospho-L-aspartate + NADPH + H(+) [RHEA:24284]
Step 3 of 4: 4-hydroxy-tetrahydrodipicolinate synthase (EC 4.3.3.7). Genes: dapA (THTE_2478, A0A286RGK2)
  L-aspartate 4-semialdehyde + pyruvate = (2S,4S)-4-hydroxy-2,3,4,5-tetrahydrodipicolinate + H2O + H(+) [RHEA:34171]
Step 4 of 4: 4-hydroxy-tetrahydrodipicolinate reductase (EC 1.17.1.8). Genes: dapB (THTE_2447, A0A286RGF4)
  (S)-2,3,4,5-tetrahydrodipicolinate + NAD(+) + H2O = (2S,4S)-4-hydroxy-2,3,4,5-tetrahydrodipicolinate + NADH + H(+) [RHEA:35323]
  (S)-2,3,4,5-tetrahydrodipicolinate + NADP(+) + H2O = (2S,4S)-4-hydroxy-2,3,4,5-tetrahydrodipicolinate + NADPH + H(+) [RHEA:35331]

Sub-pathway: DL-2,6-diaminopimelate from LL-2,6-diaminopimelate
Step 1 of 1: diaminopimelate epimerase (EC 5.1.1.7). Genes: dapF (THTE_2008, A0A286RF73)
  (2S,6S)-2,6-diaminopimelate = meso-2,6-diaminopimelate [RHEA:15393]

Sub-pathway: L-lysine from DL-2,6-diaminopimelate
Step 1 of 1: diaminopimelate decarboxylase (EC 4.1.1.20). Genes: lysA (THTE_3475, A0A286RJC8)
  meso-2,6-diaminopimelate + H(+) = L-lysine + CO2 [RHEA:15101]

Pathway: L-lysine biosynthesis via DAP pathway (amino-acid biosynthesis) in Thermogutta terrifontis.
